One subsystem of EMBL GEMs Vibrio diazotrophicus NBRC 103148, a genome-scale metabolic model of Vibrio diazotrophicus NBRC 103148: 56 reactions and 29 genes.
The model file names no subsystems; reactions are grouped by the subsystem or pathway that their identifiers have in BiGG, VMH, KEGG or MetaCyc, so a group may be only a fragment of its pathway.

1. Acyl-CoA dehydrogenase (butanoyl-CoA), EC 1.3.99.3
   Butanoyl-CoA + Flavin adenine dinucleotide oxidized ⇌ Crotonoyl-CoA + Flavin adenine dinucleotide reduced  (cytosol)
   Genes: fadE or AAGA51_RS05625

2. 3-hydroxyacyl-CoA dehydratase (3-hydroxybutanoyl-CoA), EC 4.2.1.55
   (S)-3-Hydroxybutanoyl-CoA ⇌ Crotonoyl-CoA + H2O  (cytosol)
   Genes: fadJ or fadB

3. Acyl-CoA dehydrogenase (hexanoyl-CoA), EC 1.3.99.3
   Flavin adenine dinucleotide oxidized + Hexanoyl-CoA (n-C6:0CoA) ⇌ Flavin adenine dinucleotide reduced + Trans-Hex-2-enoyl-CoA  (cytosol)
   Genes: fadE or AAGA51_RS05625

4. 3-hydroxyacyl-CoA dehydratase (3-hydroxyhexanoyl-CoA), EC 4.2.1.74
   (S)-3-Hydroxyhexanoyl-CoA ⇌ H2O + Trans-Hex-2-enoyl-CoA  (cytosol)
   Genes: fadJ or fadB

5. Acyl-CoA dehydrogenase (octanoyl-CoA), EC 1.3.99.3
   Flavin adenine dinucleotide oxidized + Octanoyl-CoA (n-C8:0CoA) ⇌ Flavin adenine dinucleotide reduced + Trans-Oct-2-enoyl-CoA  (cytosol)
   Genes: fadE or AAGA51_RS05625

6. 3-hydroxyacyl-CoA dehydratase (3-hydroxyoctanoyl-CoA), EC 4.2.1.74
   (S)-3-Hydroxyoctanoyl-CoA ⇌ H2O + Trans-Oct-2-enoyl-CoA  (cytosol)
   Genes: fadJ or fadB

7. Acyl-CoA dehydrogenase (dodecanoyl-CoA), EC 1.3.99.3
   Dodecanoyl-CoA (n-C12:0CoA) + Flavin adenine dinucleotide oxidized → Trans-Dodec-2-enoyl-CoA + Flavin adenine dinucleotide reduced  (cytosol)
   Genes: fadE or AAGA51_RS05625

8. 3-hydroxyacyl-CoA dehydratase (3-hydroxydodecanoyl-CoA), EC 4.2.1.74
   (S)-3-Hydroxydodecanoyl-CoA ⇌ Trans-Dodec-2-enoyl-CoA + H2O  (cytosol)
   Genes: fadJ or fadB

9. Acyl-CoA dehydrogenase (tetradecanoyl-CoA), EC 1.3.99.3
   Flavin adenine dinucleotide oxidized + Tetradecanoyl-CoA (n-C14:0CoA) ⇌ Flavin adenine dinucleotide reduced + Trans-Tetradec-2-enoyl-CoA  (cytosol)
   Genes: fadE or AAGA51_RS05625

10. 3-cis-2-trans-enoyl-CoA isomerase, EC 5.3.3.8
   Tetradecenoyl-CoA (n-C14:1CoA) ⇌ Trans-Tetradec-2-enoyl-CoA  (cytosol)
   Genes: AAGA51_RS20315 or fadB

11. 3-hydroxyacyl-CoA dehydratase (3-hydroxytetradecanoyl-CoA), EC 4.2.1.74
   (S)-3-Hydroxytetradecanoyl-CoA ⇌ H2O + Trans-Tetradec-2-enoyl-CoA  (cytosol)
   Genes: fadJ or fadB

12. Acyl-CoA dehydrogenase (octadecanoyl-CoA)
   Flavin adenine dinucleotide oxidized + Stearoyl-CoA (n-C18:0CoA) ⇌ Flavin adenine dinucleotide reduced + Trans-Octadec-2-enoyl-CoA  (cytosol)
   Genes: fadE

13. 3-cis-2-trans-enoyl-CoA isomerase, EC 5.3.3.8
   Octadecenoyl-CoA (n-C18:1CoA) ⇌ Trans-Octadec-2-enoyl-CoA  (cytosol)
   Genes: AAGA51_RS20315 or fadB

14. 3-hydroxyacyl-CoA dehydratase (3-hydroxyoctadecanoyl-CoA), EC 4.2.1.134
   (S)-3-Hydroxyoctadecanoyl-CoA ⇌ H2O + Trans-Octadec-2-enoyl-CoA  (cytosol)
   Genes: fadJ or fadB

15. 3-cis-2-trans-enoyl-CoA isomerase, EC 5.3.3.8
   Hexadecenoyl-CoA (n-C16:1CoA) ⇌ Trans-Hexadec-2-enoyl-CoA  (cytosol)
   Genes: AAGA51_RS20315 or fadB

16. Acyl-CoA dehydrogenase (hexadecanoyl-CoA), EC 1.3.99.3
   Flavin adenine dinucleotide oxidized + Palmitoyl-CoA (n-C16:0CoA) ⇌ Flavin adenine dinucleotide reduced + Trans-Hexadec-2-enoyl-CoA  (cytosol)
   Genes: fadE or AAGA51_RS05625

17. 3-hydroxyacyl-CoA dehydratase (3-hydroxyhexadecanoyl-CoA), EC 4.2.1.74
   (S)-3-Hydroxyhexadecanoyl-CoA ⇌ H2O + Trans-Hexadec-2-enoyl-CoA  (cytosol)
   Genes: fadJ or fadB

18. Acetyl-CoA C-acetyltransferase, EC 2.3.1.9
   2 Acetyl-CoA ⇌ Acetoacetyl-CoA + Coenzyme A  (cytosol)
   Genes: AAGA51_RS07095 or fadI or fadA

19. 3-hydroxyacyl-CoA dehydrogenase (acetoacetyl-CoA), EC 1.1.1.35
   Acetoacetyl-CoA + H+ + Nicotinamide adenine dinucleotide - reduced ⇌ (S)-3-Hydroxybutanoyl-CoA + Nicotinamide adenine dinucleotide  (cytosol)
   Genes: fadJ or fadB

20. 3-hydroxyacyl-CoA dehydrogenase (acetoacetyl-CoA), EC 1.1.1.35
   (S)-3-Hydroxybutanoyl-CoA + Nicotinamide adenine dinucleotide → Acetoacetyl-CoA + H+ + Nicotinamide adenine dinucleotide - reduced  (cytosol)
   Genes: AAGA51_RS20315 or fadJ or fadB

21. 3-ketoacyl-CoA thiolase, EC 2.3.1.9
   Acetoacetyl-CoA + Coenzyme A → 2 Acetyl-CoA  (cytosol)
   Genes: fadI or fadA

22. Acetyl-CoA C-acyltransferase (butanoyl-CoA) (r), EC 2.3.1.9
   Acetyl-CoA + Butanoyl-CoA ⇌ 3-Oxohexanoyl-CoA + Coenzyme A  (cytosol)
   Genes: AAGA51_RS07095 or fadI or fadA

23. 3-hydroxyacyl-CoA dehydrogenase (3-oxohexanoyl-CoA), EC 1.1.1.35
   3-Oxohexanoyl-CoA + H+ + Nicotinamide adenine dinucleotide - reduced ⇌ (S)-3-Hydroxyhexanoyl-CoA + Nicotinamide adenine dinucleotide  (cytosol)
   Genes: fadJ or fadB

24. 3-hydroxyacyl-CoA dehydrogenase (3-oxohexanoyl-CoA), EC 1.1.1.35
   (S)-3-Hydroxyhexanoyl-CoA + Nicotinamide adenine dinucleotide → 3-Oxohexanoyl-CoA + H+ + Nicotinamide adenine dinucleotide - reduced  (cytosol)
   Genes: AAGA51_RS20315 or fadJ or fadB

25. Acetyl-CoA C-acyltransferase (hexanoyl-CoA) (r), EC 2.3.1.9
   Acetyl-CoA + Hexanoyl-CoA (n-C6:0CoA) ⇌ 3-Oxooctanoyl-CoA + Coenzyme A  (cytosol)
   Genes: AAGA51_RS07095 or fadI or fadA

26. 3-hydroxyacyl-CoA dehydrogenase (3-oxooctanoyl-CoA), EC 1.1.1.35
   3-Oxooctanoyl-CoA + H+ + Nicotinamide adenine dinucleotide - reduced ⇌ (S)-3-Hydroxyoctanoyl-CoA + Nicotinamide adenine dinucleotide  (cytosol)
   Genes: fadJ or fadB

27. 3-hydroxyacyl-CoA dehydrogenase (3-oxooctanoyl-CoA), EC 1.1.1.35
   (S)-3-Hydroxyoctanoyl-CoA + Nicotinamide adenine dinucleotide → 3-Oxooctanoyl-CoA + H+ + Nicotinamide adenine dinucleotide - reduced  (cytosol)
   Genes: AAGA51_RS20315 or fadJ or fadB

28. Acetyl-CoA C-acyltransferase (octanoyl-CoA) (r), EC 2.3.1.9
   Acetyl-CoA + Octanoyl-CoA (n-C8:0CoA) ⇌ 3-Oxodecanoyl-CoA + Coenzyme A  (cytosol)
   Genes: AAGA51_RS07095 or fadI or fadA

29. 3-hydroxyacyl-CoA dehydrogenase (3-oxodecanoyl-CoA), EC 1.1.1.35
   3-Oxodecanoyl-CoA + H+ + Nicotinamide adenine dinucleotide - reduced ⇌ (S)-3-Hydroxydecanoyl-CoA + Nicotinamide adenine dinucleotide  (cytosol)
   Genes: fadJ or fadB

30. 3-hydroxyacyl-CoA dehydratase (3-hydroxydecanoyl-CoA), EC 4.2.1.74
   (S)-3-Hydroxydecanoyl-CoA ⇌ Trans-Dec-2-enoyl-CoA + H2O  (cytosol)
   Genes: fadJ or fadB

31. Acyl-CoA dehydrogenase (decanoyl-CoA), EC 1.3.99.3
   Decanoyl-CoA (n-C10:0CoA) + Flavin adenine dinucleotide oxidized ⇌ Trans-Dec-2-enoyl-CoA + Flavin adenine dinucleotide reduced  (cytosol)
   Genes: fadE or AAGA51_RS05625

32. 3-hydroxyacyl-CoA dehydrogenase (3-oxodecanoyl-CoA), EC 1.1.1.35
   (S)-3-Hydroxydecanoyl-CoA + Nicotinamide adenine dinucleotide → 3-Oxodecanoyl-CoA + H+ + Nicotinamide adenine dinucleotide - reduced  (cytosol)
   Genes: AAGA51_RS20315 or fadJ or fadB

33. Acetyl-CoA C-acyltransferase (dodecanoyl-CoA) (r), EC 2.3.1.9
   Acetyl-CoA + Dodecanoyl-CoA (n-C12:0CoA) ⇌ 3-Oxotetradecanoyl-CoA + Coenzyme A  (cytosol)
   Genes: AAGA51_RS07095 or fadI or fadA

34. 3-hydroxyacyl-CoA dehydrogenase (3-oxotetradecanoyl-CoA), EC 1.1.1.35
   3-Oxotetradecanoyl-CoA + H+ + Nicotinamide adenine dinucleotide - reduced ⇌ (S)-3-Hydroxytetradecanoyl-CoA + Nicotinamide adenine dinucleotide  (cytosol)
   Genes: fadJ or fadB

35. 3-hydroxyacyl-CoA dehydrogenase (3-oxotetradecanoyl-CoA), EC 1.1.1.35
   (S)-3-Hydroxytetradecanoyl-CoA + Nicotinamide adenine dinucleotide → 3-Oxotetradecanoyl-CoA + H+ + Nicotinamide adenine dinucleotide - reduced  (cytosol)
   Genes: AAGA51_RS20315 or fadJ or fadB

36. Acetyl-CoA C-acyltransferase (tetradecanoyl-CoA) (r), EC 2.3.1.9
   Acetyl-CoA + Tetradecanoyl-CoA (n-C14:0CoA) ⇌ 3-Oxohexadecanoyl-CoA + Coenzyme A  (cytosol)
   Genes: AAGA51_RS07095 or fadI or fadA

37. 3-hydroxyacyl-CoA dehydrogenase (3-oxohexadecanoyl-CoA), EC 1.1.1.35
   3-Oxohexadecanoyl-CoA + H+ + Nicotinamide adenine dinucleotide - reduced ⇌ (S)-3-Hydroxyhexadecanoyl-CoA + Nicotinamide adenine dinucleotide  (cytosol)
   Genes: fadJ or fadB

38. 3-hydroxyacyl-CoA dehydrogenase (3-oxohexadecanoyl-CoA), EC 1.1.1.35
   (S)-3-Hydroxyhexadecanoyl-CoA + Nicotinamide adenine dinucleotide → 3-Oxohexadecanoyl-CoA + H+ + Nicotinamide adenine dinucleotide - reduced  (cytosol)
   Genes: AAGA51_RS20315 or fadJ or fadB

39. Acetyl-CoA acyltransferase (hexadecanoyl-CoA), (r)
   3-Oxooctadecanoyl-CoA + Coenzyme A ⇌ Acetyl-CoA + Palmitoyl-CoA (n-C16:0CoA)  (cytosol)
   Genes: AAGA51_RS07095 or fadI or fadA

40. Acetyl-CoA carboxylase, EC 6.4.1.2
   Acetyl-CoA + ATP + Bicarbonate → ADP + H+ + Malonyl-CoA + Phosphate  (cytosol)
   Genes: accA and accD and accC and accB

41. Malonyl-CoA-ACP transacylase, EC 2.3.1.86
   Acyl carrier protein + Malonyl-CoA ⇌ Coenzyme A + Malonyl-[acyl-carrier protein]  (cytosol)
   Genes: fabD or (acpP and fabD)

42. Fatty acid biosynthesis (n-C14:0)
   Acetoacetyl-ACP + 17 H+ + 5 Malonyl-[acyl-carrier protein] + 12 Nicotinamide adenine dinucleotide phosphate - reduced → 5 Acyl carrier protein + 5 CO2 + 6 H2O + Myristoyl-ACP (n-C14:0ACP) + 12 Nicotinamide adenine dinucleotide phosphate  (cytosol)

43. Acetyl-CoA ACP transacylase, EC 2.3.1.86
   Acyl carrier protein + Acetyl-CoA ⇌ Acetyl-ACP + Coenzyme A  (cytosol)
   Genes: AAGA51_RS09805 or AAGA51_RS09790 or AAGA51_RS10410 or fabB or AAGA51_RS17345 or (acpP and AAGA51_RS10410)

44. Beta-ketoacyl-ACP synthase, EC 2.3.1.86
   Acetyl-ACP + H+ + Malonyl-[acyl-carrier protein] → Acyl carrier protein + Acetoacetyl-ACP + CO2  (cytosol)
   Genes: AAGA51_RS09805 or AAGA51_RS09790 or fabB or fabF or AAGA51_RS17345 or (AAGA51_RS09790 and AAGA51_RS17345)

45. Phosphatidic acid synthase (Ecoli)
   Glycerol 3-phosphate + 0.14 Cis-hexadec-9-enoyl-[acyl-carrier protein] (n-C16:1) + 0.04 Myristoyl-ACP (n-C14:0ACP) + Cis-octadec-11-enoyl-[acyl-carrier protein] (n-C18:1) + 0.72 Palmitoyl-ACP (n-C16:0ACP) + 0.1 Cis-tetradec-7-enoyl-[acyl-carrier protein] (n-C14:1) → 2 Acyl carrier protein + 0.02 Phosphatidate (E.coli)  (cytosol)
   Genes: AAGA51_RS01770 and plsB

46. CDP-Diacylglycerol synthetase (Ecoli)
   CTP + H+ + 0.02 Phosphatidate (E.coli) ⇌ Diphosphate + 0.02 CDPdiacylglycerol (E coli)  (cytosol)
   Genes: AAGA51_RS11865

47. Phosphatidylserine syntase (Ecoli)
   L-Serine + 0.02 CDPdiacylglycerol (E coli) ⇌ CMP + H+ + 0.02 Phosphatidylserine (Ecoli)  (cytosol)
   Genes: pssA

48. Phosphatidylserine decarboxylase (Ecoli), EC 4.1.1.65
   H+ + 0.02 Phosphatidylserine (Ecoli) → CO2 + 0.02 Phosphatidylethanolamine (ecoli)  (cytosol)
   Genes: asd

49. Beta-ketoacyl-ACP synthase (2), EC 2.3.1.180
   Acetyl-CoA + H+ + Malonyl-[acyl-carrier protein] → Acetoacetyl-ACP + CO2 + Coenzyme A  (cytosol)
   Genes: AAGA51_RS09805 or AAGA51_RS09790 or WP_042482188.1 or AAGA51_RS10410 or AAGA51_RS17345 or (AAGA51_RS09790 and AAGA51_RS17345)

50. 3-hydroxy-myristoyl-ACP synthesis
   Dodecanoyl-ACP (n-C12:0ACP) + 2 H+ + Malonyl-[acyl-carrier protein] + Nicotinamide adenine dinucleotide phosphate - reduced → (R)-3-Hydroxytetradecanoyl-[acyl-carrier protein] + Acyl carrier protein + CO2 + Nicotinamide adenine dinucleotide phosphate  (cytosol)
   Genes: (fabB and fabG) or (fabF and fabG) or (AAGA51_RS09790 and AAGA51_RS18965 and AAGA51_RS17345) or (AAGA51_RS09790 and AAGA51_RS18065 and AAGA51_RS17345)

51. Malonyl-ACP decarboxylase, EC 4.1.1.87
   H+ + Malonyl-[acyl-carrier protein] → Acetyl-ACP + CO2  (cytosol)
   Genes: AAGA51_RS09805 or AAGA51_RS09790 or fabB or AAGA51_RS17345

52. Acetyl-CoA C-acyltransferase (decanoyl-CoA) (r), EC 2.3.1.9
   3-Oxododecanoyl-CoA + Coenzyme A → Acetyl-CoA + Decanoyl-CoA (n-C10:0CoA)  (cytosol)
   Genes: AAGA51_RS07095 or fadI or fadA

53. 3-hydroxyacyl-CoA dehydrogenase (3-oxododecanoyl-CoA), EC 1.1.1.35
   3-Oxododecanoyl-CoA + H+ + Nicotinamide adenine dinucleotide - reduced ⇌ (S)-3-Hydroxydodecanoyl-CoA + Nicotinamide adenine dinucleotide  (cytosol)
   Genes: fadJ or fadB

54. 3-hydroxyacyl-CoA dehydrogenase (3-oxododecanoyl-CoA), EC 1.1.1.35
   (S)-3-Hydroxydodecanoyl-CoA + Nicotinamide adenine dinucleotide → 3-Oxododecanoyl-CoA + H+ + Nicotinamide adenine dinucleotide - reduced  (cytosol)
   Genes: AAGA51_RS20315 or fadJ or fadB

55. 3-hydroxyacyl-CoA dehydrogenase (3-oxooctadecanoyl-CoA), peroxisomal, EC 1.1.1.35
   3-Oxooctadecanoyl-CoA + H+ + Nicotinamide adenine dinucleotide - reduced ⇌ (S)-3-Hydroxyoctadecanoyl-CoA + Nicotinamide adenine dinucleotide  (cytosol)
   Genes: fadJ or fadB

56. 3-hydroxyacyl-CoA dehydrogenase (3-oxooctadecanoyl-CoA), EC 1.1.1.35
   (S)-3-Hydroxyoctadecanoyl-CoA + Nicotinamide adenine dinucleotide → 3-Oxooctadecanoyl-CoA + H+ + Nicotinamide adenine dinucleotide - reduced  (cytosol)
   Genes: AAGA51_RS20315 or fadJ or fadB

Genes: AAGA51_RS07095, fadI, fadA, accA, accD, accC, accB, fadE, AAGA51_RS05625, AAGA51_RS09805, AAGA51_RS09790, AAGA51_RS10410, fabB, AAGA51_RS17345, acpP, AAGA51_RS20315, fadB, AAGA51_RS11865, fadJ, fabF, WP_042482188.1, fabG, AAGA51_RS18965, AAGA51_RS18065, fabD, AAGA51_RS01770, plsB, asd, pssA

Subsystem: Membrane Lipid Metabolism